Organism: Perca flavescens. Proteins placed by automatic annotation (unreviewed entries).

Other members. Genes: EPR50_G00179430 (A0A484CD99), EPR50_G00018270 (A0A484DLV1)

Pathway: sulfate assimilation (sulfur metabolism) in Perca flavescens.
